L-rhamnose metabolism in Mesorhizobium sangaii

Class: Carbohydrate metabolism. Proteins placed by automatic annotation (unreviewed entries).

Member: L-rhamnose mutarotase (EC 5.1.3.32). Genes: rhaM (HNQ71_001798, A0A841P1H0)
  alpha-L-rhamnose = beta-L-rhamnose [RHEA:25584]
